Selenocysteinyl-tRNA(Sec) biosynthesis in Acetobacterium woodii DSM 1030

Class: Aminoacyl-tRNA biosynthesis. Proteins placed by automatic annotation (unreviewed entries).

Sub-pathway: L-seryl-tRNA(Sec) from L-serine and tRNA(Sec)
Step 1 of 1: serine--tRNA ligase (EC 6.1.1.11). Genes: serS (Awo_c09370, H6LBY5)
  tRNA(Ser) + L-serine + ATP = L-seryl-tRNA(Ser) + AMP + diphosphate + H(+) [RHEA:12292]
  tRNA(Sec) + L-serine + ATP = L-seryl-tRNA(Sec) + AMP + diphosphate + H(+) [RHEA:42580]

Sub-pathway: selenocysteinyl-tRNA(Sec) from L-seryl-tRNA(Sec) (bacterial route)
Step 1 of 1: L-seryl-tRNA(Sec) selenium transferase (EC 2.9.1.1). Genes: selA (Awo_c08150, H6LB56)
  L-seryl-tRNA(Sec) + selenophosphate + H(+) = L-selenocysteinyl-tRNA(Sec) + phosphate [RHEA:22728]
